Glycerophospholipid metabolism in Glutamicibacter sp.
Subsystem of Glutamicibacter_sp__S1_bc1__testmultiplegenomes_RAST_fbamodel_SEED_model (TheMEMOLab/SalmonMicrobialGenomeAtlas_SMGA), a genome-scale metabolic model of Glutamicibacter sp.. It holds 5 reactions and 8 genes.
The model file names no subsystems; reactions are grouped by the subsystem or pathway that their identifiers have in BiGG, VMH, KEGG or MetaCyc, so a group may be only a fragment of its pathway.

1. sn-Glycero-3-phosphocholine glycerophosphohydrolase (rxn00758_c0), EC 3.1.4.2, 3.1.4.46
   H2O + Glycerophosphocholine -> H+ + Glycerol-3-phosphate + Choline  (cytosol_0)
   Genes: Glutamicibacter_sp._S1_bc1__testmultiplegenomes.RAST.CDS.2032 or Glutamicibacter_sp._S1_bc1__testmultiplegenomes.RAST.CDS.2156 or Glutamicibacter_sp._S1_bc1__testmultiplegenomes.RAST.CDS.2462 or Glutamicibacter_sp._S1_bc1__testmultiplegenomes.RAST.CDS.1663 or Glutamicibacter_sp._S1_bc1__testmultiplegenomes.RAST.CDS.2155

2. sn-Glycerol-3-phosphate:NADP+ 2-oxidoreductase (rxn00612_c0), EC 1.1.1.94
   NADP + Glycerol-3-phosphate <-> NADPH + H+ + Glycerone-phosphate  (cytosol_0)
   Genes: Glutamicibacter_sp._S1_bc1__testmultiplegenomes.RAST.CDS.3564

3. sn-Glycerol-3-phosphate:NAD+ 2-oxidoreductase (rxn00611_c0), EC 1.1.1.8, 1.1.1.94
   NAD + Glycerol-3-phosphate <-> NADH + H+ + Glycerone-phosphate  (cytosol_0)
   Genes: Glutamicibacter_sp._S1_bc1__testmultiplegenomes.RAST.CDS.3564

4. CTP:sn-glycerol-3-phosphate cytidylyltransferase (rxn00621_c0), EC 2.7.7.39
   CTP + Glycerol-3-phosphate -> PPi + CDPglycerol  (cytosol_0)
   Genes: Glutamicibacter_sp._S1_bc1__testmultiplegenomes.RAST.CDS.3582 or Glutamicibacter_sp._S1_bc1__testmultiplegenomes.RAST.CDS.3527

5. sn-Glycero-3-phosphoethanolamine glycerophosphohydrolase (rxn01073_c0), EC 3.1.4.2, 3.1.4.46
   H2O + Glycerophosphoethanolamine -> H+ + Glycerol-3-phosphate + Aminoethanol  (cytosol_0)
   Genes: Glutamicibacter_sp._S1_bc1__testmultiplegenomes.RAST.CDS.2032 or Glutamicibacter_sp._S1_bc1__testmultiplegenomes.RAST.CDS.2156 or Glutamicibacter_sp._S1_bc1__testmultiplegenomes.RAST.CDS.2462 or Glutamicibacter_sp._S1_bc1__testmultiplegenomes.RAST.CDS.1663 or Glutamicibacter_sp._S1_bc1__testmultiplegenomes.RAST.CDS.2155